Homologous recombination - Cyanobacterium aponinum
KEGG pathway can03440
Organism: Cyanobacterium aponinum (Prokaryotes > Bacteria > Cyanobacteriota > Cyanobacterium)
The steps and any description are KEGG's general ones. This genome's genes are matched to them by orthology.
Class: Genetic Information Processing > Replication and repair

Homologous recombination (HR) is essential for the accurate repair of DNA double-strand breaks (DSBs), potentially lethal lesions. HR takes place in the late S-G2 phase of the cell cycle and involves the generation of a single-stranded region of DNA, followed by strand invasion, formation of a Holliday junction, DNA synthesis using the intact strand as a template, branch migration and resolution. It is investigated that RecA/Rad51 family proteins play a central role. The breast cancer susceptibility protein Brca2 and the RecQ helicase BLM (Bloom syndrome mutated) are tumor suppressors that maintain genome integrity, at least in part, through HR.

Genes:
Cyan10605_0271: exonuclease RecJ [K07462; EC 3.1.-.-]
Cyan10605_3459: putative exonuclease, RecJ [K07462; EC 3.1.-.-]
Cyan10605_2733: single-strand binding protein [K03111]
Cyan10605_2518: DNA replication and repair protein RecF [K03629]
Cyan10605_0611: DNA replication and repair protein RecO [K03584]
Cyan10605_1115: RecA protein [K03553]
Cyan10605_0665: DNA polymerase I [K02335; EC 2.7.7.7]
Cyan10605_2272: Holliday junction DNA helicase subunit RuvA [K03550]
Cyan10605_1867: Holliday junction DNA helicase subunit RuvB [K03551; EC 5.6.2.4]
Cyan10605_1705: Holliday junction endonuclease RuvC [K01159; EC 3.1.21.10]
Cyan10605_1445: ATP-dependent DNA helicase RecG [K03655; EC 5.6.2.4]
Cyan10605_0429: DNA polymerase III, alpha subunit [K02337; EC 2.7.7.7]
Cyan10605_2929: nucleic acid binding OB-fold tRNA/helicase-type [K02337; EC 2.7.7.7]
Cyan10605_1976: DNA polymerase III, beta subunit [K02338; EC 2.7.7.7]
Cyan10605_1478: DNA polymerase III, subunits gamma and tau [K02343; EC 2.7.7.7]
Cyan10605_0891: DNA polymerase III, delta subunit [K02340; EC 2.7.7.7]
Cyan10605_2677: DNA polymerase III, delta prime subunit [K02341; EC 2.7.7.7]
Cyan10605_3498: Exonuclease RNase T and DNA polymerase III [K02342; EC 2.7.7.7]
Cyan10605_1408: replication restart DNA helicase PriA [K04066; EC 5.6.2.4]
